AGORA2 Lachnospiraceae nov ERR1022351: genome-scale metabolic model of Lachnospiraceae nov ERR1022351 (version 2.01)
AGORA2 reconstructs the metabolism of human-associated microbes: drafts from KBase/ModelSEED refined with the DEMETER pipeline (Heinken et al. 2023, PMID 36658342).

The model has 979 reactions, 930 metabolites and 682 genes. Metabolites by compartment: cytoplasm 831, extracellular 99.
Reactions are grouped by the subsystem they have in other AGORA2 strains.

Subsystems (reactions, genes):
- Glycerophospholipid metabolism: 164, 23
- Exchange/demand reaction: 110, 115
- Transport, extracellular: 108, 90
- Fatty acid synthesis: 97, 10
- Vitamin B12 metabolism: 30, 16
- Cell wall biosynthesis: 29, 18
- Nucleotide interconversion: 28, 27
- Glycolysis/gluconeogenesis: 27, 32
- Valine, leucine, and isoleucine metabolism: 24, 18
- Folate metabolism: 20, 13
- Peptide metabolism: 18, 4
- Pyruvate metabolism: 15, 33
- Pentose phosphate pathway: 15, 32
- Terpenoid backbone biosynthesis: 14, 9
- Methionine and cysteine metabolism: 13, 16
- Glycine, serine, alanine, and threonine metabolism: 13, 13
- NAD metabolism: 13, 9
- Arginine and proline metabolism: 12, 16
- Purine synthesis: 11, 9
- Aminosugar metabolism: 11, 11
- CoA synthesis: 10, 9
- Starch and sucrose metabolism: 10, 9
- Vitamin B2 metabolism: 10, 11
- Histidine metabolism: 10, 10
- Phenylalanine metabolism: 10, 14
- Tryptophan metabolism: 9, 8
- Ubiquinone and other terpenoid-quinone biosynthesis: 9, 0
- Pyrimidine synthesis: 9, 19
- Fatty acid oxidation: 8, 4
- Thiamine metabolism: 8, 13
- Citric acid cycle: 8, 5
- Vitamin B6 metabolism: 7, 6
- Alanine and aspartate metabolism: 6, 9
- Propanoate metabolism: 5, 12
- Lysine metabolism: 5, 4
- Urea cycle: 5, 6
- Respiration: 5, 12
- Heme synthesis: 5, 4
- Pyrimidine catabolism: 5, 4
- Fructose and mannose metabolism: 5, 7
- Galactose metabolism: 5, 5
- Glutamate metabolism: 5, 12
- Nucleotide salvage pathway: 4, 3
- Cholesterol metabolism: 4, 3
- Purine catabolism: 3, 5
- Sulfur metabolism: 3, 7
- Glutathione metabolism: 3, 5
- Glyoxylate and dicarboxylate metabolism: 3, 8
- Unassigned: 3, 3
- Tyrosine metabolism: 3, 7
- Butanoate metabolism: 2, 3
- Biotin metabolism: 2, 4
- Nucleotide sugar metabolism: 2, 3
- tRNA Charging: 2, 2
- Aminobenzoate degradation: 1, 1
- Pentose and glucuronate interconversions: 1, 1
- Phosphonate and phosphinate metabolism: 1, 1
- Beta-alanine metabolism: 1, 1
- Benzoate degradation: 1, 1
- Tetrahydrobiopterin metabolism: 1, 1
- Miscellaneous: 1, 0
- Squalene and cholesterol synthesis: 1, 1
- Aminophosphonate metabolism: 1, 1
- Oxidative phosphorylation: 1, 1
- Selenoamino acid metabolism: 1, 1
- Lipopolysaccharide biosynthesis: 1, 1
- ROS detoxification: 1, 4
- Reactions with no subsystem: 1, 0